L-leucine biosynthesis in Methanofollis liminatans DSM 4140

Class: Amino-acid biosynthesis. Proteins placed by automatic annotation (unreviewed entries).

Sub-pathway: L-leucine from 3-methyl-2-oxobutanoate
Step 2 of 4: 3-isopropylmalate dehydratase (EC 4.2.1.33). Genes: leuC (Metli_0520, J1ANP0), leuD (Metli_1829, J1ARV7), leuC (Metli_1828, J1L3V2)
  (2R,3S)-3-isopropylmalate = (2S)-2-isopropylmalate [RHEA:32287]
Step 4 of 4: branched-chain-amino-acid transaminase (EC 2.6.1.42). Genes: ilvE (Metli_1696, J0S181)
  L-isoleucine + 2-oxoglutarate = (S)-3-methyl-2-oxopentanoate + L-glutamate [RHEA:24801]
  L-leucine + 2-oxoglutarate = 4-methyl-2-oxopentanoate + L-glutamate [RHEA:18321]
  L-valine + 2-oxoglutarate = 3-methyl-2-oxobutanoate + L-glutamate [RHEA:24813]
